Pathway: Porphyrin metabolism - Candidatus Nitrosopumilus sediminis
KEGG pathway nir00860
Organism: Candidatus Nitrosopumilus sediminis (Prokaryotes > Archaea > Nitrososphaerota > Nitrosopumilus)
Genes are placed on KEGG's reference pathway by orthology. The organism may not use every step.
Class: Metabolism > Metabolism of cofactors and vitamins

Cobalamin biosynthesis, anaerobic, uroporphyrinogen III => sirohydrochlorin => cobyrinate a,c-diamide (module M00924, partly present):
Step 1: Uroporphyrinogen III => Precorrin 2. 2 S-Adenosyl-L-methionine + Uroporphyrinogen III <=> 2 S-Adenosyl-L-homocysteine + Precorrin 2 (R03194, EC 2.1.1.107). Catalysed by uroporphyrin-III C-methyltransferase: NSED_02465.
Step 2: Precorrin 2 => Sirohydrochlorin. Precorrin 2 + NAD+ <=> Sirohydrochlorin + NADH + H+ (R03947, EC 1.3.1.76). Catalysed by precorrin-2 dehydrogenase: NSED_02565.
Step 3: Sirohydrochlorin => Cobalt-sirohydrochlorin. Sirohydrochlorin + Cobalt ion <=> Cobalt-sirohydrochlorin + 2 H+ (R05807, EC 4.99.1.3). Catalysed by sirohydrochlorin cobaltochelatase: NSED_00100.
Step 4: Cobalt-sirohydrochlorin => Cobalt-factor III. Cobalt-sirohydrochlorin + S-Adenosyl-L-methionine <=> Cobalt-factor III + S-Adenosyl-L-homocysteine (R05808, EC 2.1.1.151). Catalysed by precorrin-2/cobalt-factor-2 C20-methyltransferase: NSED_09920.
Step 5: Cobalt-factor III => Cobalt-precorrin 4. S-Adenosyl-L-methionine + Cobalt-factor III + Reduced acceptor <=> S-Adenosyl-L-homocysteine + Cobalt-precorrin 4 + Acceptor (R11580, EC 2.1.1.272). Catalysed by precorrin-3B C17-methyltransferase / cobalt-factor III methyltransferase: NSED_09330.
Step 6: Cobalt-precorrin 4 => Cobalt-precorrin 5A. Cobalt-precorrin 4 + S-Adenosyl-L-methionine <=> Cobalt-precorrin 5A + S-Adenosyl-L-homocysteine (R05810, EC 2.1.1.271). Catalysed by precorrin-4/cobalt-precorrin-4 C11-methyltransferase: NSED_09925.
Step 7: Cobalt-precorrin 5A => Cobalt-precorrin 5B. Cobalt-precorrin 5A + H2O <=> Cobalt-precorrin 5B + Acetaldehyde (R07772, EC 3.7.1.12). Catalysed by cobalt-precorrin 5A hydrolase: NSED_00105.
Step 8: Cobalt-precorrin 5B => Cobalt-precorrin 6. Cobalt-precorrin 5B + S-Adenosyl-L-methionine <=> Cobalt-precorrin 6 + S-Adenosyl-L-homocysteine (R07773, EC 2.1.1.195). Catalysed by cobalt-precorrin-5B (C1)-methyltransferase: NSED_00110.
Step 9: Cobalt-precorrin 6 => Cobalt-dihydro-precorrin 6. Reaction R05812. No gene is listed for this step.
Step 10: Cobalt-dihydro-precorrin 6 => Cobalt-precorrin 7. Cobalt-dihydro-precorrin 6 + S-Adenosyl-L-methionine <=> Cobalt-precorrin 7 + S-Adenosyl-L-homocysteine + CO2 (R07774, EC 2.1.1.196). Catalysed by cobalt-precorrin-6B (C15)-methyltransferase: NSED_09915.
Step 11: Cobalt-precorrin 7 => Cobalt-precorrin 8. Cobalt-precorrin 7 + S-Adenosyl-L-methionine <=> Cobalt-precorrin 8 + S-Adenosyl-L-homocysteine (R07775, EC 2.1.1.289). Catalysed by cobalt-precorrin-7 (C5)-methyltransferase: NSED_09660.
Step 12: Cobalt-precorrin 8 <=> Cobyrinate (R05814, EC 5.4.99.60). Catalysed by precorrin-8X/cobalt-precorrin-8 methylmutase: NSED_00095.
Step 13: Cobyrinate => Cob(II)yrinate a,c diamide. Cobyrinate + 2 L-Glutamine + 2 ATP + 2 H2O <=> Cob(II)yrinate a,c diamide + 2 L-Glutamate + 2 ADP + 2 Orthophosphate (R05815, EC 6.3.5.11). Catalysed by cobyrinic acid a,c-diamide synthase: NSED_00090.

Siroheme biosynthesis, glutamyl-tRNA => siroheme (module M00846, partly present):
Step 1: L-Glutamyl-tRNA(Glu) => (S)-4-Amino-5-oxopentanoate. L-Glutamyl-tRNA(Glu) + NADPH + H+ <=> (S)-4-Amino-5-oxopentanoate + tRNA(Glu) + NADP+ (R04109, EC 1.2.1.70). Catalysed by glutamyl-tRNA reductase: NSED_01225, NSED_02560.
Step 2: (S)-4-Amino-5-oxopentanoate => 5-Aminolevulinate. 5-Aminolevulinate <=> (S)-4-Amino-5-oxopentanoate (R02272, EC 5.4.3.8). Catalysed by glutamate-1-semialdehyde 2,1-aminomutase: NSED_05780.
Step 3: 5-Aminolevulinate => Porphobilinogen. 2 5-Aminolevulinate <=> Porphobilinogen + 2 H2O (R00036, EC 4.2.1.24). Catalysed by porphobilinogen synthase: NSED_02555.
Step 4: Porphobilinogen => Hydroxymethylbilane. 4 Porphobilinogen + H2O <=> Hydroxymethylbilane + 4 Ammonia (R00084, EC 2.5.1.61). Catalysed by hydroxymethylbilane synthase: NSED_02460.
Step 5: Hydroxymethylbilane => Uroporphyrinogen III. Hydroxymethylbilane <=> Uroporphyrinogen III + H2O (R03165, EC 4.2.1.75). Catalysed by uroporphyrinogen-III synthase: NSED_02470.
Step 6: Uroporphyrinogen III => Precorrin 2. Reaction R03194 (NSED_02465), as in step 1 of module M00924.
Step 7: Precorrin 2 => Sirohydrochlorin. Reaction R03947 (NSED_02565), as in step 2 of module M00924.
Step 8: Sirohydrochlorin => Siroheme. Reaction R02864. No gene is listed for this step.

Cobalamin biosynthesis, cobyrinate a,c-diamide => cobalamin (module M00122, partly present):
Step 1: Cob(II)yrinate a,c diamide => Adenosyl cobyrinate a,c diamide. 2 ATP + 2 Cob(II)yrinate a,c diamide + [Reduced NADPH---hemoprotein reductase] <=> 2 Triphosphate + 2 Adenosyl cobyrinate a,c diamide + [Oxidized NADPH---hemoprotein reductase] (R12184, EC 2.5.1.17). Catalysed by cob(I)alamin adenosyltransferase: NSED_04725; cob(I)alamin adenosyltransferase: NSED_00085.
Step 2: Adenosyl cobyrinate a,c diamide => Adenosyl cobyrinate hexaamide. Adenosyl cobyrinate a,c diamide + 4 L-Glutamine + 4 ATP + 4 H2O <=> Adenosyl cobyrinate hexaamide + 4 L-Glutamate + 4 Orthophosphate + 4 ADP (R05225, EC 6.3.5.10). Catalysed by adenosylcobyric acid synthase: NSED_00585.
Step 3: Adenosyl cobyrinate hexaamide => Adenosyl cobinamide. ATP + Adenosyl cobyrinate hexaamide + (R)-1-Aminopropan-2-ol <=> ADP + Orthophosphate + Adenosyl cobinamide (R07302, EC 6.3.1.10). Catalysed by adenosylcobinamide-phosphate synthase: NSED_00590.
Step 4: Adenosyl cobinamide => Adenosyl cobinamide phosphate. Reaction R05221 or R06558. No gene is listed for this step.
* Alternative to steps 3-4: Adenosyl cobyrinate hexaamide => Adenosyl cobinamide phosphate. Adenosyl cobyrinate hexaamide + D-1-Aminopropan-2-ol O-phosphate + ATP <=> Adenosyl cobinamide phosphate + ADP + Orthophosphate (R06529, EC 6.3.1.10). Catalysed by adenosylcobinamide-phosphate synthase: NSED_00590.
Step 5: Adenosyl cobinamide phosphate => Adenosine-GDP-cobinamide. Adenosyl cobinamide phosphate + GTP <=> Adenosine-GDP-cobinamide + Diphosphate (R05222, EC 2.7.7.62). Catalysed by adenosylcobinamide-phosphate guanylyltransferase: NSED_00600.
Step 6: New starting compound: Dimethylbenzimidazole => N1-(5-Phospho-alpha-D-ribosyl)-5,6-dimethylbenzimidazole. Reaction R04148. No gene is listed for this step.
Step 7: N1-(5-Phospho-alpha-D-ribosyl)-5,6-dimethylbenzimidazole => alpha-Ribazole. Reaction R04594. No gene is listed for this step.
Step 8: Adenosine-GDP-cobinamide + alpha-Ribazole => Cobamide coenzyme. Cobamide coenzyme + GMP <=> Adenosine-GDP-cobinamide + alpha-Ribazole (R05223, EC 2.7.8.26). Catalysed by adenosylcobinamide-GDP ribazoletransferase: NSED_00595.

Cobalamin biosynthesis, aerobic, uroporphyrinogen III => precorrin 2 => cobyrinate a,c-diamide (module M00925, partly present):
Step 1: Uroporphyrinogen III => Precorrin 2. Reaction R03194 (NSED_02465), as in step 1 of module M00924.
Step 2: Precorrin 2 => Precorrin 3A. S-Adenosyl-L-methionine + Precorrin 2 <=> S-Adenosyl-L-homocysteine + Precorrin 3A + H+ (R03948, EC 2.1.1.130). Catalysed by precorrin-2/cobalt-factor-2 C20-methyltransferase: NSED_09920.
Step 3: Precorrin 3A => Precorrin 3B. Reaction R05217. No gene is listed for this step.
Step 4: Precorrin 3B => Precorrin 4. S-Adenosyl-L-methionine + Precorrin 3B <=> S-Adenosyl-L-homocysteine + Precorrin 4 (R05180, EC 2.1.1.131). Catalysed by precorrin-3B C17-methyltransferase / cobalt-factor III methyltransferase: NSED_09330.
Step 5: Precorrin 4 => Precorrin 5. S-Adenosyl-L-methionine + Precorrin 4 <=> S-Adenosyl-L-homocysteine + Precorrin 5 (R05181, EC 2.1.1.133). Catalysed by precorrin-4/cobalt-precorrin-4 C11-methyltransferase: NSED_09925.
Step 6: Precorrin 5 => Precorrin 6X. Reaction R05219. No gene is listed for this step.
Step 7: Precorrin 6X => Precorrin 6Y. Reaction R05150. No gene is listed for this step.
Step 8: Precorrin 6Y => Precorrin 8X. Reaction R05149. No gene is listed for this step.
Step 9: Precorrin 8X <=> Hydrogenobyrinate (R05177, EC 5.4.99.61). Catalysed by precorrin-8X/cobalt-precorrin-8 methylmutase: NSED_00095.
Step 10: Hydrogenobyrinate => Hydrogenobyrinate a,c diamide. Hydrogenobyrinate + 2 L-Glutamine + 2 ATP + 2 H2O <=> Hydrogenobyrinate a,c diamide + 2 Orthophosphate + 2 L-Glutamate + 2 ADP (R05224, EC 6.3.5.9). Catalysed by cobyrinic acid a,c-diamide synthase: NSED_00090.
Step 11: Hydrogenobyrinate a,c diamide => Cob(II)yrinate a,c diamide. Reaction R05227. No gene is listed for this step.

Further reactions:
* L-Glutamate => L-Glutamyl-tRNA(Glu). tRNA(Glu) + L-Glutamate + ATP <=> L-Glutamyl-tRNA(Glu) + Diphosphate + AMP (R05578, EC 6.1.1.17). Catalysed by glutamyl-tRNA synthetase: NSED_01500.
* Siroheme => 12,18-Didecarboxysiroheme. Siroheme <=> 12,18-Didecarboxysiroheme + 2 CO2 (R12000, EC 4.1.1.111). Catalysed by siroheme decarboxylase: NSED_02570.
* Cob(I)yrinate a,c diamide => Adenosyl cobyrinate a,c diamide. Cob(I)yrinate a,c diamide + ATP <=> Adenosyl cobyrinate a,c diamide + Triphosphate (R05220, EC 2.5.1.17). Catalysed by cob(I)alamin adenosyltransferase: NSED_04725; cob(I)alamin adenosyltransferase: NSED_00085.
* Heme => Heme O. Heme + H2O + trans,trans-Farnesyl diphosphate <=> Heme O + Diphosphate (R07411, EC 2.5.1.141). Catalysed by heme o synthase: NSED_00560, NSED_06870.
* Cob(I)alamin => Cobamide coenzyme. ATP + Cob(I)alamin <=> Triphosphate + Cobamide coenzyme (R01492, EC 2.5.1.17). Catalysed by cob(I)alamin adenosyltransferase: NSED_04725; cob(I)alamin adenosyltransferase: NSED_00085.
* L-Threonine O-3-phosphate => D-1-Aminopropan-2-ol O-phosphate. L-Threonine O-3-phosphate <=> D-1-Aminopropan-2-ol O-phosphate + CO2 (R06530, EC 4.1.1.81). Catalysed by threonine-phosphate decarboxylase: NSED_00580.
* Cobinamide => Adenosyl cobinamide. ATP + Cobinamide <=> Triphosphate + Adenosyl cobinamide (R07268, EC 2.5.1.17). Catalysed by cob(I)alamin adenosyltransferase: NSED_04725; cob(I)alamin adenosyltransferase: NSED_00085.
